Pathway: Homologous recombination - Niveispirillum cyanobacteriorum
KEGG pathway ncb03440
Organism: Niveispirillum cyanobacteriorum (Prokaryotes > Bacteria > Alphaproteobacteria > Niveispirillum)
Projected from a reference pathway through KEGG orthologs, so not all of it need apply to this organism.
Class: Genetic Information Processing > Replication and repair

Homologous recombination (HR) is essential for the accurate repair of DNA double-strand breaks (DSBs), potentially lethal lesions. HR takes place in the late S-G2 phase of the cell cycle and involves the generation of a single-stranded region of DNA, followed by strand invasion, formation of a Holliday junction, DNA synthesis using the intact strand as a template, branch migration and resolution. It is investigated that RecA/Rad51 family proteins play a central role. The breast cancer susceptibility protein Brca2 and the RecQ helicase BLM (Bloom syndrome mutated) are tumor suppressors that maintain genome integrity, at least in part, through HR.

## Genes
* recJ (C0V82_01735): single-stranded-DNA-specific exonuclease RecJ [K07462; EC 3.1.-.-]
* C0V82_03860: single-stranded DNA-binding protein [K03111]
* C0V82_09905: DNA replication/repair protein RecF [K03629]
* C0V82_06000: DNA repair protein RecO [K03584]
* C0V82_24060: recombination protein RecR [K06187]
* recA (C0V82_05600): recombinase RecA [K03553]
* C0V82_00070: DNA polymerase I [K02335; EC 2.7.7.7]
* C0V82_06420: Holliday junction branch migration protein RuvA [K03550]
* C0V82_06415: Holliday junction branch migration DNA helicase RuvB [K03551; EC 5.6.2.4]
* C0V82_06435: crossover junction endodeoxyribonuclease RuvC [K01159; EC 3.1.21.10]
* C0V82_04465: ATP-dependent DNA helicase RecG [K03655; EC 5.6.2.4]
* C0V82_06115: DNA polymerase III subunit alpha [K02337; EC 2.7.7.7]
* C0V82_09900: DNA polymerase III subunit beta [K02338; EC 2.7.7.7]
* C0V82_16265: hypothetical protein [K02338; EC 2.7.7.7]
* C0V82_19540: DNA polymerase III subunit gamma/tau [K02343; EC 2.7.7.7]
* C0V82_11905: DNA polymerase III subunit delta [K02340; EC 2.7.7.7]
* C0V82_04150: DNA polymerase III subunit delta' [K02341; EC 2.7.7.7]
* C0V82_12050: DNA polymerase III subunit epsilon [K02342; EC 2.7.7.7]
* C0V82_23140: DNA polymerase III subunit epsilon [K02342; EC 2.7.7.7]
* C0V82_04325: DNA polymerase III subunit chi [K02339; EC 2.7.7.7]
* C0V82_01905: primosomal protein N' [K04066; EC 5.6.2.4]
